Polypeptide chain elongation in Mucilaginibacter yixingensis

Class: Protein biosynthesis. Proteins placed by automatic annotation (unreviewed entries).

Other members. Genes: efp (C8P68_102885, A0A2T5JE73)
